Inorganic Ion Transport and Metabolism in Helicobacter heilmannii
Subsystem of EMBL GEMs Helicobacter heilmannii, a genome-scale metabolic model of Helicobacter heilmannii. It holds 12 reactions and 3 genes.
The model file names no subsystems; reactions are grouped by the subsystem or pathway that their identifiers have in BiGG, VMH, KEGG or MetaCyc, so a group may be only a fragment of its pathway.

- Cadmium [periplasm] => Cadmium [cytosol]. Cadmium (+2) transport in via permease (no H+), no gene assigned.
- H+ [cytosol] + 2 Chloride [periplasm] => 2 Chloride [cytosol] + H+ [periplasm]. Chloride transport out via proton antiport (2:1) (periplasm), no gene assigned.
- Co2+ [periplasm] => Co2+ [cytosol]. Cobalt transport in via permease (no H+), no gene assigned.
- Potassium [cytosol] + H+ [periplasm] => H+ [cytosol] + Potassium [periplasm]. Potassium transport out via proton antiport (periplasm), encoded by AOG36_RS06090 [WP_053825676_1].
- 2 H+ [cytosol] + Magnesium [periplasm] <=> Magnesium [cytosol] + 2 H+ [periplasm]. Magnesium (Mg+2) transport in/out via proton antiport (periplasm), no gene assigned.
- Ammonium [periplasm] <=> Ammonium [cytosol]. Ammonia reversible transport (periplasm), spontaneous (no gene).
- Nickel [cytosol] + H+ [periplasm] => H+ [cytosol] + Nickel [periplasm]. Nickle (Ni+2) transport out via proton antiport (periplasm), no gene assigned.
- H+ [periplasm] + Sulfate [periplasm] => H+ [cytosol] + Sulfate [cytosol]. Sulfate transport in via proton symport (periplasm to cytoplasm), no gene assigned.
- ATP [cytosol] + Cu2+ [cytosol] + H2O [cytosol] => ADP [cytosol] + H+ [cytosol] + Phosphate [cytosol] + Cu2+ [periplasm]. Copper (Cu+2) ABC transporter (periplasm) (EC 3.6.3.4), encoded by AOG36_RS05565 [WP_015107112_1].
- Cu2+ [periplasm] => Cu2+ [cytosol]. Copper transport in via permease (no H+), no gene assigned.
- ATP [cytosol] + H2O [cytosol] + Zinc [cytosol] => ADP [cytosol] + H+ [cytosol] + Phosphate [cytosol] + Zinc [periplasm]. Zinc (Zn+2) ABC transporter, efflux (periplasm) (EC 3.6.3.5), encoded by AOG36_RS05165 [WP_015107193_1].
- Zinc [periplasm] => Zinc [cytosol]. Zinc transport in via permease (no H+), no gene assigned.